Benzoate degradation in Eisenbergiella massiliensis (metagenomic species pangenome msp_0018)
Subsystem of Gut microbiome atlas model msp_0018, a genome-scale metabolic model of Eisenbergiella massiliensis (metagenomic species pangenome msp_0018). It holds 11 reactions.
The model file names no subsystems; reactions are grouped by the subsystem or pathway that their identifiers have in BiGG, VMH, KEGG or MetaCyc, so a group may be only a fragment of its pathway.

1. 4-Hydroxy-4-carboxymethyl-2-oxoglutarate pyruvate-lyase (rxn00255), EC 4.1.3.17
   4-Carboxy-4-hydroxy-2-oxoadipate → Pyruvate + Oxaloacetate  (cytosol)

2. 4-Hydroxy-4-methyl-2-oxoglutarate pyruvate-lyase (rxn00004), EC 4.1.3.17
   2 Pyruvate → Parapyruvate  (cytosol)

3. Catechol:oxygen 2,3-oxidoreductase(decyclizing) (rxn00587), EC 1.13.11.2
   O2 + Catechol → H+ + 2-Hydroxymuconic semialdehyde  (cytosol)

4. 2-hydroxymuconic semi-aldehyde (rxn01896), EC 3.7.1.9
   H2O + 2-Hydroxymuconic semialdehyde → Formate + H+ + Oxopent-4-enoate  (cytosol)

5. (S)-3-Hydroxybutanoyl-CoA:NADP+ oxidoreductase (rxn01452), EC 1.1.1.157
   NADPH + H+ + Acetoacetyl-CoA → NADP + (S)-3-Hydroxybutyryl-CoA  (cytosol)

6. 4-Carboxymuconolactone carboxy-lyase (rxn02483), EC 4.1.1.44
   H+ + 4-Carboxymuconolactone ⇌ CO2 + 3-oxoadipate-enol-lactone  (cytosol)

7. 4-Carboxymethylbut-3-en-4-olide enol-lactonohydrolase (rxn02144), EC 3.1.1.24
   H2O + 3-oxoadipate-enol-lactone → H+ + 3-Oxoadipate  (cytosol)

8. 2-Hydroxy-2-hydropyrone-4,6-dicarboxylate:NAD+ 6-oxidoreductase (rxn02981), EC 1.2.1.45
   NAD + 2-Hydroxy-2-hydropyrone-4,6-dicarboxylate → NADH + H+ + 2-Pyrone-4,6-dicarboxylate  (cytosol)

9. 2-Hydroxy-2-hydropyrone-4,6-dicarboxylate:NADP+ 6-oxidoreductase (rxn02982), EC 1.2.1.45
   NADP + 2-Hydroxy-2-hydropyrone-4,6-dicarboxylate ⇌ NADPH + H+ + 2-Pyrone-4,6-dicarboxylate  (cytosol)

10. 2,3-dihydroxybenzenesulfonate 2,3-dioxygenase (rxn07602), EC 1.13.11.2
   H2O + O2 + 3-Sulfocatechol → 2 H+ + Sulfite + 2-Hydroxymuconate  (cytosol)

11. 4-oxalocrotonate tautomerase (rxn02788), EC 5.3.2.-
   2-Hydroxymuconate → 4-Oxalocrotonate  (cytosol)